Aox1
Organism: Rattus norvegicus (translated from human by orthology)
Identifier: F1LRQ1

Regulation collected from pathway and interaction resources:
A0A0G2JSI8 regulates transcription of Aox1 [HTRIdb; PMID 20610535]
A6HC66 regulates transcription of Aox1 [HTRIdb; PMID 19828020]
Binding partners, no direction known: Aox1 [DIP, HINT; PMID 26322824, 34415167, 37289586]